# Porphyrin metabolism - Kroppenstedtia eburnea
KEGG pathway keb00860
Organism: Kroppenstedtia eburnea (Prokaryotes > Bacteria > Bacilli > Kroppenstedtia)
Derived from the reference map by orthology, which does not show that the pathway is active here.
Class: Metabolism > Metabolism of cofactors and vitamins

Heme biosynthesis, plants and bacteria, glutamate => heme (module M00121, partly present):
1. L-Glutamate => L-Glutamyl-tRNA(Glu). Reaction R05578. No gene is listed for this step.
2. L-Glutamyl-tRNA(Glu) => (S)-4-Amino-5-oxopentanoate. L-Glutamyl-tRNA(Glu) + NADPH + H+ <=> (S)-4-Amino-5-oxopentanoate + tRNA(Glu) + NADP+ (R04109, EC 1.2.1.70). Catalysed by glutamyl-tRNA reductase: GXN75_07115.
3. (S)-4-Amino-5-oxopentanoate => 5-Aminolevulinate. 5-Aminolevulinate <=> (S)-4-Amino-5-oxopentanoate (R02272, EC 5.4.3.8). Catalysed by glutamate-1-semialdehyde 2,1-aminomutase: hemL (GXN75_07145), GXN75_12710, GXN75_15130.
4. 5-Aminolevulinate => Porphobilinogen. 2 5-Aminolevulinate <=> Porphobilinogen + 2 H2O (R00036, EC 4.2.1.24). Catalysed by porphobilinogen synthase: hemB (GXN75_07135).
5. Porphobilinogen => Hydroxymethylbilane. 4 Porphobilinogen + H2O <=> Hydroxymethylbilane + 4 Ammonia (R00084, EC 2.5.1.61). Catalysed by hydroxymethylbilane synthase: hemC (GXN75_07125).
6. Hydroxymethylbilane => Uroporphyrinogen III. Hydroxymethylbilane <=> Uroporphyrinogen III + H2O (R03165, EC 4.2.1.75). Catalysed by uroporphyrinogen III methyltransferase / synthase: GXN75_07130.
7. Uroporphyrinogen III => Coproporphyrinogen III. Uroporphyrinogen III <=> Coproporphyrinogen III + 4 CO2 (R03197, EC 4.1.1.37). Catalysed by uroporphyrinogen decarboxylase: hemE (GXN75_08915).
8. Coproporphyrinogen III => Protoporphyrinogen IX. Coproporphyrinogen III + 2 S-Adenosyl-L-methionine <=> Protoporphyrinogen IX + 2 CO2 + 2 L-Methionine + 2 5'-Deoxyadenosine (R06895, EC 1.3.98.3). Catalysed by oxygen-independent coproporphyrinogen III oxidase: GXN75_13580.
9. Protoporphyrinogen IX => Protoporphyrin. Protoporphyrinogen IX + 3 Oxygen <=> Protoporphyrin + 3 Hydrogen peroxide (R03222, EC 1.3.3.4). Catalysed by protoporphyrinogen/coproporphyrinogen III oxidase: hemY (GXN75_08905). Alternatively: Protoporphyrinogen IX + 3 Acceptor <=> Protoporphyrin + 3 Reduced acceptor (R12605, EC 1.3.99.-). Catalysed by protoporphyrinogen IX oxidase: GXN75_01765.
10. Protoporphyrin => Heme. Protoporphyrin + Fe2+ <=> Heme + 2 H+ (R00310, EC 4.98.1.1). Catalysed by protoporphyrin/coproporphyrin ferrochelatase: hemH (GXN75_08910).

Cobalamin biosynthesis, cobyrinate a,c-diamide => cobalamin (module M00122, partly present):
1. Cob(II)yrinate a,c diamide => Adenosyl cobyrinate a,c diamide. 2 ATP + 2 Cob(II)yrinate a,c diamide + [Reduced NADPH---hemoprotein reductase] <=> 2 Triphosphate + 2 Adenosyl cobyrinate a,c diamide + [Oxidized NADPH---hemoprotein reductase] (R12184, EC 2.5.1.17). Catalysed by cob(I)alamin adenosyltransferase: GXN75_02700.
2. Adenosyl cobyrinate a,c diamide => Adenosyl cobyrinate hexaamide. Adenosyl cobyrinate a,c diamide + 4 L-Glutamine + 4 ATP + 4 H2O <=> Adenosyl cobyrinate hexaamide + 4 L-Glutamate + 4 Orthophosphate + 4 ADP (R05225, EC 6.3.5.10). Catalysed by adenosylcobyric acid synthase: GXN75_06130.
3. Adenosyl cobyrinate hexaamide => Adenosyl cobinamide. ATP + Adenosyl cobyrinate hexaamide + (R)-1-Aminopropan-2-ol <=> ADP + Orthophosphate + Adenosyl cobinamide (R07302, EC 6.3.1.10). Catalysed by adenosylcobinamide-phosphate synthase: cobD (GXN75_03790).
4. Adenosyl cobinamide => Adenosyl cobinamide phosphate. Adenosyl cobinamide + ATP <=> Adenosyl cobinamide phosphate + ADP (R05221, EC 2.7.1.156). Catalysed by adenosylcobinamide kinase / adenosylcobinamide-phosphate guanylyltransferase: cobU (GXN75_03770). Alternatively: Adenosyl cobinamide + GTP <=> Adenosyl cobinamide phosphate + GDP (R06558, EC 2.7.1.156). Catalysed by adenosylcobinamide kinase / adenosylcobinamide-phosphate guanylyltransferase: cobU.
  Alternative to steps 3-4: Adenosyl cobyrinate hexaamide => Adenosyl cobinamide phosphate. Adenosyl cobyrinate hexaamide + D-1-Aminopropan-2-ol O-phosphate + ATP <=> Adenosyl cobinamide phosphate + ADP + Orthophosphate (R06529, EC 6.3.1.10). Catalysed by adenosylcobinamide-phosphate synthase: cobD.
5. Adenosyl cobinamide phosphate => Adenosine-GDP-cobinamide. Adenosyl cobinamide phosphate + GTP <=> Adenosine-GDP-cobinamide + Diphosphate (R05222, EC 2.7.7.62). Catalysed by adenosylcobinamide kinase / adenosylcobinamide-phosphate guanylyltransferase: cobU.
6. New starting compound: Dimethylbenzimidazole => N1-(5-Phospho-alpha-D-ribosyl)-5,6-dimethylbenzimidazole. Nicotinate D-ribonucleotide + Dimethylbenzimidazole <=> Nicotinate + N1-(5-Phospho-alpha-D-ribosyl)-5,6-dimethylbenzimidazole + H+ (R04148, EC 2.4.2.21). Catalysed by nicotinate-nucleotide--dimethylbenzimidazole phosphoribosyltransferase: cobT (GXN75_03760).
7. N1-(5-Phospho-alpha-D-ribosyl)-5,6-dimethylbenzimidazole => alpha-Ribazole. Reaction R04594. No gene is listed for this step.
8. Adenosine-GDP-cobinamide + alpha-Ribazole => Cobamide coenzyme. Cobamide coenzyme + GMP <=> Adenosine-GDP-cobinamide + alpha-Ribazole (R05223, EC 2.7.8.26). Catalysed by adenosylcobinamide-GDP ribazoletransferase: cobS (GXN75_03775).

Heme biosynthesis, bacteria, glutamyl-tRNA => coproporphyrin III => heme (module M00926, partly present):
1. L-Glutamyl-tRNA(Glu) => (S)-4-Amino-5-oxopentanoate. Reaction R04109 (GXN75_07115), as in step 2 of module M00121.
2. (S)-4-Amino-5-oxopentanoate => 5-Aminolevulinate. Reaction R02272 (hemL, GXN75_12710, GXN75_15130), as in step 3 of module M00121.
3. 5-Aminolevulinate => Porphobilinogen. Reaction R00036 (hemB), as in step 4 of module M00121.
4. Porphobilinogen => Hydroxymethylbilane. Reaction R00084 (hemC), as in step 5 of module M00121.
5. Hydroxymethylbilane => Uroporphyrinogen III. Reaction R03165 (GXN75_07130), as in step 6 of module M00121.
6. Uroporphyrinogen III => Coproporphyrinogen III. Reaction R03197 (hemE), as in step 7 of module M00121.
7. Coproporphyrinogen III => Coproporphyrin III. Coproporphyrinogen III + 3 Oxygen <=> Coproporphyrin III + 3 Hydrogen peroxide (R04178, EC 1.3.3.15). Catalysed by protoporphyrinogen/coproporphyrinogen III oxidase: hemY.
8. Coproporphyrin III => Fe-coproporphyrin III. Fe-coproporphyrin III + 2 H+ <=> Coproporphyrin III + Fe2+ (R11329, EC 4.99.1.9). Catalysed by protoporphyrin/coproporphyrin ferrochelatase: hemH.
9. Fe-coproporphyrin III => Heme. Reaction R11522. No gene is listed for this step.

Siroheme biosynthesis, glutamyl-tRNA => siroheme (module M00846, partly present):
1. L-Glutamyl-tRNA(Glu) => (S)-4-Amino-5-oxopentanoate. Reaction R04109 (GXN75_07115), as in step 2 of module M00121.
2. (S)-4-Amino-5-oxopentanoate => 5-Aminolevulinate. Reaction R02272 (hemL, GXN75_12710, GXN75_15130), as in step 3 of module M00121.
3. 5-Aminolevulinate => Porphobilinogen. Reaction R00036 (hemB), as in step 4 of module M00121.
4. Porphobilinogen => Hydroxymethylbilane. Reaction R00084 (hemC), as in step 5 of module M00121.
5. Hydroxymethylbilane => Uroporphyrinogen III. Reaction R03165 (GXN75_07130), as in step 6 of module M00121.
6. Uroporphyrinogen III => Precorrin 2. 2 S-Adenosyl-L-methionine + Uroporphyrinogen III <=> 2 S-Adenosyl-L-homocysteine + Precorrin 2 (R03194, EC 2.1.1.107). Catalysed by uroporphyrin-III C-methyltransferase: cobA (GXN75_06230); uroporphyrinogen III methyltransferase / synthase: GXN75_07130.
7. Precorrin 2 => Sirohydrochlorin. Precorrin 2 + NAD+ <=> Sirohydrochlorin + NADH + H+ (R03947, EC 1.3.1.76). Catalysed by precorrin-2 dehydrogenase: GXN75_06235.
8. Sirohydrochlorin => Siroheme. Reaction R02864. No gene is listed for this step.

Further reactions:
  Sirohydrochlorin => Cobalt-sirohydrochlorin. Sirohydrochlorin + Cobalt ion <=> Cobalt-sirohydrochlorin + 2 H+ (R05807, EC 4.99.1.3). Catalysed by sirohydrochlorin cobaltochelatase: GXN75_06190.
  Cobyrinate => Cob(II)yrinate a,c diamide. Cobyrinate + 2 L-Glutamine + 2 ATP + 2 H2O <=> Cob(II)yrinate a,c diamide + 2 L-Glutamate + 2 ADP + 2 Orthophosphate (R05815, EC 6.3.5.11). Catalysed by cobyrinic acid a,c-diamide synthase: GXN75_06125.
  Hydrogenobyrinate => Hydrogenobyrinate a,c diamide. Hydrogenobyrinate + 2 L-Glutamine + 2 ATP + 2 H2O <=> Hydrogenobyrinate a,c diamide + 2 Orthophosphate + 2 L-Glutamate + 2 ADP (R05224, EC 6.3.5.9). Catalysed by cobyrinic acid a,c-diamide synthase: GXN75_06125.
  Cob(I)yrinate a,c diamide => Adenosyl cobyrinate a,c diamide. Cob(I)yrinate a,c diamide + ATP <=> Adenosyl cobyrinate a,c diamide + Triphosphate (R05220, EC 2.5.1.17). Catalysed by cob(I)alamin adenosyltransferase: GXN75_02700.
  Uroporphyrinogen I => Coproporphyrinogen I. Uroporphyrinogen I <=> Coproporphyrinogen I + 4 CO2 (R04972, EC 4.1.1.37). Catalysed by uroporphyrinogen decarboxylase: hemE.
  Heme => Heme O. Heme + H2O + trans,trans-Farnesyl diphosphate <=> Heme O + Diphosphate (R07411, EC 2.5.1.141). Catalysed by heme o synthase: cyoE (GXN75_15185), GXN75_15215.
  Heme O => Heme A. Heme O + H2O + 2 Acceptor <=> Heme A + 2 Reduced acceptor (R07412, EC 1.17.99.9). Catalysed by heme a synthase: GXN75_08335.
  Heme => 5-Oxo-delta-bilirubin + Fe2+. Heme + 5 Reduced acceptor + 4 Oxygen <=> 5-Oxo-delta-bilirubin + Fe2+ + Formaldehyde + 5 Acceptor + 4 H2O (R10468, EC 1.14.99.48). Catalysed by heme oxygenase (staphylobilin-producing): GXN75_11305.
  Cob(I)alamin => Cobamide coenzyme. ATP + Cob(I)alamin <=> Triphosphate + Cobamide coenzyme (R01492, EC 2.5.1.17). Catalysed by cob(I)alamin adenosyltransferase: GXN75_02700.
  L-Threonine O-3-phosphate => D-1-Aminopropan-2-ol O-phosphate. L-Threonine O-3-phosphate <=> D-1-Aminopropan-2-ol O-phosphate + CO2 (R06530, EC 4.1.1.81). Catalysed by threonine-phosphate decarboxylase: GXN75_03765.
  Cobinamide => Adenosyl cobinamide. ATP + Cobinamide <=> Triphosphate + Adenosyl cobinamide (R07268, EC 2.5.1.17). Catalysed by cob(I)alamin adenosyltransferase: GXN75_02700.
